MapMan bin: Phytohormone action > auxin > transport > polar auxin transport
Species: Carpinus fangiana
Database: MapMan bin assignment (PLAZA 5.0)
Identifier: 11.2.4.1
Parent bin: Phytohormone action > auxin > transport
Child terms with annotated genes: Phytohormone action > auxin > transport > polar auxin transport > auxin transporter (PIN) (7); Phytohormone action > auxin > transport > polar auxin transport > regulatory kinase (PINOID) (2); Phytohormone action > auxin > transport > polar auxin transport > regulatory protein (BIG) (1)

Phytohormone action > auxin > transport > polar auxin transport > auxin transporter (PIN) (7):
Cfa006261, Cfa018369, Cfa008612, Cfa006271, Cfa007514, Cfa019659, Cfa019991

Phytohormone action > auxin > transport > polar auxin transport > regulatory kinase (PINOID) (2):
Cfa003341, Cfa000864

Phytohormone action > auxin > transport > polar auxin transport > regulatory protein (BIG) (1):
- Cfa007698
